Organism: Aythya fuligula. Proteins placed by automatic annotation (unreviewed entries).

Member: prostaglandin-E synthase (EC 5.3.99.3). Genes: PTGES2 (A0A6J3E319)
  prostaglandin H2 = prostaglandin E2 [RHEA:12893]
  prostaglandin H2 = (12S)-hydroxy-(5Z,8E,10E)-heptadecatrienoate + malonaldehyde [RHEA:48644]
Member. Genes: PTGS1 (A0A6J3E4G2)
  (9Z,12Z)-octadecadienoate + AH2 + O2 = (9R)-hydroxy-(10E,12Z)-octadecadienoate + A + H2O [RHEA:75447]
  (9Z,12Z)-octadecadienoate + AH2 + O2 = (13S)-hydroxy-(9Z,11E)-octadecadienoate + A + H2O [RHEA:75451]
  (9Z,12Z)-octadecadienoate + AH2 + O2 = (13R)-hydroxy-(9Z,11E)-octadecadienoate + A + H2O [RHEA:75455]
  (9Z,12Z)-octadecadienoate + AH2 + O2 = (9S)-hydroxy-(10E,12Z)-octadecadienoate + A + H2O [RHEA:75459]
Member. Genes: PTGS2 (A0A6J3DCG6)
  (9Z,12Z)-octadecadienoate + AH2 + O2 = (9R)-hydroxy-(10E,12Z)-octadecadienoate + A + H2O [RHEA:75447]
  (9Z,12Z)-octadecadienoate + AH2 + O2 = (9S)-hydroxy-(10E,12Z)-octadecadienoate + A + H2O [RHEA:75459]
  (9Z,12Z)-octadecadienoate + AH2 + O2 = (13S)-hydroxy-(9Z,11E)-octadecadienoate + A + H2O [RHEA:75451]
  (9Z,12Z)-octadecadienoate + AH2 + O2 = (13R)-hydroxy-(9Z,11E)-octadecadienoate + A + H2O [RHEA:75455]

Pathway: prostaglandin biosynthesis (lipid metabolism) in Aythya fuligula.
